Propanoate metabolism in Bacteroides fragilis ERR1022457
Subsystem of AGORA2 Bacteroides fragilis ERR1022457, a genome-scale metabolic model of Bacteroides fragilis ERR1022457, version 2.01. It holds 6 reactions and 11 genes.

1. Acetoacetyl Coenzyme A:Acetate Coa-Transferase (AACOAT), EC 6.2.1.16
   Acetoacetate + ATP + CoA => Acetoacetyl-CoA + AMP + Diphosphate  (cytosol)
   Genes: unknown gene and (ERR1022457.contigs.RAST.CDS.4388 or ERR1022457.contigs.RAST.CDS.1833 or ERR1022457.contigs.RAST.CDS.1334 or ERR1022457.contigs.RAST.CDS.4677 or ERR1022457.contigs.RAST.CDS.5223)

2. Methylmalonyl-CoA mutase (MMM2r), EC 5.4.99.2
   Succinyl-CoA <=> (R)-methylmalonyl-CoA(5-)  (cytosol)
   Genes: ERR1022457.contigs.RAST.CDS.1754 or ERR1022457.contigs.RAST.CDS.1753

3. methylmalonyl-CoA epimerase (MME), EC 5.1.99.1
   (R)-methylmalonyl-CoA(5-) <=> (S)-methylmalonyl-CoA(5-)  (cytosol)
   Genes: ERR1022457.contigs.RAST.CDS.3966

4. 2-Oxobutanoate formate lyase (OBTFL), EC 2.3.1.54
   2-Oxobutanoate + CoA => Formate + Propanoyl-CoA  (cytosol)
   Genes: ERR1022457.contigs.RAST.CDS.827

5. Phosphate acetyltransferase (PTA2), EC 2.3.1.8
   phosphate + Propanoyl-CoA => CoA + Propanoyl phosphate  (cytosol)
   Genes: ERR1022457.contigs.RAST.CDS.2608

6. Propionate kinase (PPAKr), EC 2.7.2.1
   ADP + Propanoyl phosphate <=> ATP + Propionate  (cytosol)
   Genes: ERR1022457.contigs.RAST.CDS.2607